Mucilaginibacter empetricola X4EP1

Carbohydrate-active enzymes of this genome, by CAZy family (locus or protein name [GenBank protein]).
Taxonomy ID: 2723092
Lineage: cellular organisms; Bacteria; Pseudomonadati; FCB group; Bacteroidota/Chlorobiota group; Bacteroidota; Sphingobacteriia; Sphingobacteriales; Sphingobacteriaceae; Mucilaginibacter
Glycoside Hydrolases (GH) in 137 proteins; GlycosylTransferases (GT) in 88 proteins; Polysaccharide Lyases (PL) in 2 proteins; Carbohydrate Esterases (CE) in 10 proteins; Carbohydrate-Binding Modules (CBM) in 13 proteins

GH1
  HDF24_15740 [XPY83484.1]
GH2
  HDF24_20380 [XPY84391.1]
  HDF24_20405 [XPY84396.1]
  HDF24_07525 [XPY86964.1]
  HDF24_01990 (GalB) [XPY85885.1]
  HDF24_21505 [XPY84610.1]
  HDF24_19755 [XPY84269.1]
  HDF24_11120 [XPY87662.1]
GH3
  HDF24_19585 [XPY84237.1]
  HDF24_24315 [XPY85166.1]
  HDF24_14200 [XPY83187.1]
  HDF24_24355 [XPY85174.1]
  HDF24_21540 (BglX) [XPY84617.1]
  HDF24_10905 [XPY87619.1]
  HDF24_09050 [XPY87261.1]
  HDF24_13345 [XPY88091.1]
  HDF24_06875 [XPY86837.1]
  HDF24_06010 [XPY86668.1]
  HDF24_06880 [XPY86838.1]
  HDF24_25365 [XPY85375.1]
GH5
  HDF24_06235 [XPY86711.1]
  HDF24_10995 [XPY87637.1]
  HDF24_19790 [XPY84276.1]
  HDF24_15775 [XPY83490.1]
  HDF24_09885 [XPY87419.1]
GH8
  HDF24_21485 [XPY84606.1]
GH9
  HDF24_08805 [XPY87213.1]
  HDF24_13340 [XPY88090.1]
GH10
  HDF24_25345 [XPY85371.1]
GH13
  HDF24_21445 [XPY84598.1]
  HDF24_22005 [XPY84709.1]
  HDF24_19035 [XPY84127.1]
  HDF24_15405 [XPY83420.1]
  HDF24_04775 (PulA) [XPY86432.1]
  HDF24_21990 [XPY84706.1]
GH15
  HDF24_15160 [XPY83371.1]
GH16
  HDF24_10700 [XPY87578.1]
  HDF24_06255 [XPY86715.1]
GH16+CBM92
  HDF24_06250 [XPY86714.1]
GH18
  HDF24_21870 [XPY84683.1]
  HDF24_09910 [XPY87424.1]
  HDF24_03935 [XPY86268.1]
  HDF24_21395 [XPY84588.1]
GH18+CBM13
  HDF24_21860 [XPY84681.1]
GH18+CE4+GT2
  HDF24_09130 [XPY87276.1]
GH19
  HDF24_12735 [XPY87970.1]
GH20
  HDF24_20985 [XPY84508.1]
  HDF24_19445 [XPY84209.1]
  HDF24_00730 [XPY85644.1]
  HDF24_05645 [XPY86597.1]
  HDF24_24895 [XPY85282.1]
  HDF24_18290 [XPY83982.1]
GH23
  HDF24_00060 [XPY85511.1]
GH23+CBM50+CBM50
  HDF24_09550 [XPY87358.1]
GH24
  HDF24_24110 [XPY85128.1]
GH25
  HDF24_25895 [XPY85478.1]
GH26
  HDF24_20395 [XPY84394.1]
  HDF24_22580 [XPY84824.1]
  HDF24_18345 [XPY83993.1]
GH27
  HDF24_13615 [XPY83070.1]
  HDF24_24500 [XPY85203.1]
  HDF24_22585 [XPY84825.1]
GH28
  HDF24_22590 [XPY84826.1]
  HDF24_24675 [XPY85238.1]
  HDF24_20375 [XPY84390.1]
  HDF24_13740 [XPY83095.1]
GH29
  HDF24_19440 [XPY84208.1]
  HDF24_19800 [XPY84278.1]
  HDF24_24290 [XPY85161.1]
  HDF24_13670 [XPY83081.1]
  HDF24_21115 [XPY84534.1]
  HDF24_20420 [XPY84399.1]
GH30
  HDF24_25050 [XPY85313.1]
  HDF24_13640 [XPY83075.1]
  HDF24_07790 [XPY87016.1]
  HDF24_23135 [XPY84933.1]
GH30+CBM92
  HDF24_06245 [XPY86713.1]
GH31
  HDF24_18755 [XPY84072.1]
  HDF24_19040 [XPY84128.1]
  HDF24_21980 [XPY84704.1]
  HDF24_19785 [XPY84275.1]
  HDF24_08165 [XPY87088.1]
GH35
  HDF24_10540 [XPY87546.1]
  HDF24_19450 [XPY84210.1]
  HDF24_13645 [XPY83076.1]
GH36
  HDF24_07060 [XPY86874.1]
GH37
  HDF24_17895 (TreF) [XPY83906.1]
GH39
  HDF24_19710 [XPY84262.1]
GH43
  HDF24_13770 [XPY83101.1]
  HDF24_06080 [XPY86680.1]
  HDF24_19605 [XPY84241.1]
GH43+CBM91
  HDF24_19715 [XPY84263.1]
GH51
  HDF24_22600 [XPY84828.1]
  HDF24_06865 [XPY86835.1]
  HDF24_19760 [XPY84270.1]
GH53
  HDF24_08825 [XPY87217.1]
  HDF24_13350 [XPY88092.1]
GH65
  HDF24_17865 [XPY83900.1]
  HDF24_21995 [XPY84707.1]
GH73
  HDF24_00190 [XPY85537.1]
GH73+CBM50
  HDF24_00195 [XPY85538.1]
GH78
  HDF24_14530 [XPY83249.1]
  HDF24_02430 [XPY85972.1]
GH79
  HDF24_04170 [XPY86315.1]
  HDF24_11295 [XPY87697.1]
GH87
  HDF24_12215 [XPY87870.1]
GH88
  HDF24_18735 [XPY84068.1]
GH89
  HDF24_13750 [XPY83097.1]
  HDF24_25675 [XPY85434.1]
GH92
  HDF24_04210 [XPY86323.1]
  HDF24_18110 [XPY83947.1]
  HDF24_16200 [XPY83575.1]
  HDF24_19570 [XPY84234.1]
  HDF24_21865 [XPY84682.1]
  HDF24_13820 [XPY83111.1]
  HDF24_19435 [XPY84207.1]
GH97
  HDF24_14240 [XPY83195.1]
  HDF24_19740 (fragment) [XPY88151.1]
  HDF24_24975 [XPY85298.1]
  HDF24_20400 [XPY84395.1]
GH108
  HDF24_07540 [XPY86967.1]
GH115
  HDF24_25340 [XPY85370.1]
GH125
  HDF24_10085 [XPY87458.1]
GH130
  HDF24_23585 [XPY85023.1]
  HDF24_24265 [XPY85156.1]
  HDF24_22610 [XPY84830.1]
GH139
  HDF24_19595 [XPY84239.1]
GH146
  HDF24_13675 [XPY83082.1]
GH171
  HDF24_21670 [XPY84643.1]
GH195
  HDF24_19580 [XPY84236.1]
GH195+CBM92
  HDF24_19535 [XPY84227.1]
GHnc
  HDF24_11895 [XPY87808.1]
  HDF24_13195 [XPY88061.1]
  HDF24_13390 [XPY88100.1]
  HDF24_04035 [XPY86288.1]
GT1
  HDF24_25240 [XPY85350.1]
  HDF24_18655 [XPY84052.1]
  HDF24_22810 [XPY84870.1]
  HDF24_09415 [XPY87333.1]
GT2
  HDF24_19900 [XPY84297.1]
  HDF24_14815 [XPY83304.1]
  HDF24_09015 [XPY87254.1]
  HDF24_18100 [XPY83945.1]
  HDF24_09020 [XPY87255.1]
  HDF24_01600 [XPY85809.1]
  HDF24_18230 [XPY83970.1]
  HDF24_16695 [XPY83673.1]
  HDF24_07100 [XPY86882.1]
  HDF24_07085 [XPY86879.1]
  HDF24_15955 [XPY83526.1]
  HDF24_11910 [XPY87811.1]
  HDF24_01635 [XPY85816.1]
  HDF24_01715 [XPY85832.1]
  HDF24_09010 [XPY87253.1]
  HDF24_01645 [XPY85818.1]
  HDF24_14765 [XPY83294.1]
  HDF24_01610 [XPY85811.1]
  HDF24_01615 [XPY85812.1]
  HDF24_09870 [XPY87416.1]
  HDF24_01550 (XrtY) [XPY85799.1]
  HDF24_01345 [XPY85763.1]
  HDF24_01865 [XPY85860.1]
  HDF24_17100 [XPY83751.1]
  HDF24_22320 [XPY84772.1]
  HDF24_14430 [XPY83232.1]
  HDF24_21750 [XPY84659.1]
  HDF24_11955 [XPY87820.1]
  HDF24_18235 [XPY83971.1]
  HDF24_17090 [XPY83749.1]
  HDF24_19845 [XPY84286.1]
  HDF24_19840 [XPY84285.1]
  HDF24_09370 [XPY87324.1]
GT4
  HDF24_01575 [XPY85804.1]
  HDF24_01640 [XPY85817.1]
  HDF24_01690 [XPY85827.1]
  HDF24_14775 [XPY83296.1]
  HDF24_07170 [XPY86896.1]
  HDF24_07175 [XPY86897.1]
  HDF24_14785 [XPY83298.1]
  HDF24_11970 [XPY87823.1]
  HDF24_23595 [XPY85025.1]
  HDF24_07105 [XPY86883.1]
  HDF24_19825 [XPY84282.1]
  HDF24_14780 [XPY83297.1]
  HDF24_19870 [XPY84291.1]
  HDF24_11975 [XPY87824.1]
  HDF24_14755 [XPY83292.1]
  HDF24_19890 [XPY84295.1]
  HDF24_01590 [XPY85807.1]
  HDF24_01630 [XPY85815.1]
  HDF24_23600 [XPY85026.1]
  HDF24_01560 [XPY85801.1]
  HDF24_19815 (fragment) [XPY84280.1]
  HDF24_22450 [XPY84798.1]
  HDF24_01810 (BshA) [XPY85849.1]
  HDF24_14790 [XPY83299.1]
  HDF24_04030 [XPY86287.1]
  HDF24_14805 [XPY83302.1]
  HDF24_09365 [XPY87323.1]
GT5
  HDF24_07750 (fragment) [XPY87008.1]
  HDF24_07235 [XPY86909.1]
GT9
  HDF24_09030 [XPY87257.1]
  HDF24_12605 [XPY87945.1]
GT19
  HDF24_05795 (LpxB) [XPY86626.1]
GT20
  HDF24_15155 [XPY83370.1]
GT28
  HDF24_10055 (MurG) [XPY88129.1]
GT30
  HDF24_01350 [XPY85764.1]
GT35
  HDF24_21720 (GlgP) [XPY84653.1]
GT51
  HDF24_22945 (MtgA) [XPY84895.1]
  HDF24_25060 (PbpC) [XPY85315.1]
  HDF24_08585 [XPY87171.1]
  HDF24_16215 [XPY83578.1]
  HDF24_04790 [XPY86435.1]
GT119
  HDF24_10050 [XPY87452.1]
  HDF24_10665 (RodA) [XPY87571.1]
GTnc
  HDF24_09005 [XPY87252.1]
  HDF24_01585 [XPY85806.1]
  HDF24_17105 [XPY83752.1]
  HDF24_17085 [XPY83748.1]
  HDF24_12580 [XPY87940.1]
  HDF24_11940 [XPY87817.1]
  HDF24_01620 [XPY85813.1]
PL38
  HDF24_18750 [XPY84071.1]
PLnc
  HDF24_18745 [XPY84070.1]
CE2
  HDF24_16605 [XPY83655.1]
  HDF24_02325 [XPY85951.1]
CE4
  HDF24_08720 [XPY87196.1]
CE9
  HDF24_05575 (NagA) [XPY86583.1]
CE11
  HDF24_05480 [XPY88112.1]
CE14
  HDF24_23215 (Bshb1) [XPY84949.1]
CE20
  HDF24_16525 [XPY83639.1]
  HDF24_25330 [XPY85368.1]
CEnc
  HDF24_09955 [XPY87433.1]
CBM13
  HDF24_13635 [XPY83074.1]
CBM48+CBM48+CBM48+CBM48
  HDF24_20685 [XPY84450.1]
CBM48+GH13
  HDF24_10685 [XPY87575.1]
  HDF24_21975 (GlgB) [XPY84703.1]
CBM50
  HDF24_16575 [XPY83649.1]
CBMnc
  HDF24_11605 [XPY87755.1]